# RNA processing > RNA splicing > spliceosome-associated non-snRNP MOS4-associated complex (MAC)

Organism: Ostreococcus lucimarinus
Source: MapMan bin assignment (Mercator4 X4, Ensembl Plants 39)

RNA processing > RNA splicing > spliceosome-associated non-snRNP MOS4-associated complex (MAC) > core components (4):
- OSTLU_16047 (hypothetical protein)
- OSTLU_30495 (predicted protein)
- OSTLU_31513 (hypothetical protein)
- OSTLU_50173 (hypothetical protein)

RNA processing > RNA splicing > spliceosome-associated non-snRNP MOS4-associated complex (MAC) > associated components (11):
OSTLU_10590, OSTLU_12466, OSTLU_16898, OSTLU_17027, OSTLU_34182, OSTLU_36244, OSTLU_38450, OSTLU_41266, OSTLU_41360, OSTLU_42299, Prp45

RNA processing > RNA splicing > spliceosome-associated non-snRNP MOS4-associated complex (MAC) > recruitment to spliceosome (1):
OSTLU_34972

Identifier: 16.4.5
Parent bin: RNA processing > RNA splicing
Child terms with annotated genes: RNA processing > RNA splicing > spliceosome-associated non-snRNP MOS4-associated complex (MAC) > core components (4); RNA processing > RNA splicing > spliceosome-associated non-snRNP MOS4-associated complex (MAC) > associated components (11); RNA processing > RNA splicing > spliceosome-associated non-snRNP MOS4-associated complex (MAC) > recruitment to spliceosome (1)
